Organism: Anthoceros agrestis
Source: MapMan bin assignment (PLAZA 5.0)

Genes assigned to this bin (3):
- AagrBONN_evm.TU.Sc2ySwM_228.397
- AagrBONN_evm.TU.Sc2ySwM_340.331
- AagrBONN_evm.TU.Sc2ySwM_362.908

MapMan bin: Polyamine metabolism > spermidine biosynthesis > S-adenosyl methionine decarboxylase
Identifier: 8.2.1
Parent bin: Polyamine metabolism > spermidine biosynthesis
